Organism: Phaseolus vulgaris
Source: PlantRegMap
Method: promoter scan with the factor's binding motif, no further support

Genes with the motif in their promoter (1393):
Phvul.001G000800, Phvul.001G004400, Phvul.001G006300, Phvul.001G006700, Phvul.001G007200, Phvul.001G007500, Phvul.001G008700, Phvul.001G008900, Phvul.001G010200, Phvul.001G012300, Phvul.001G012700, Phvul.001G013300, Phvul.001G013500, Phvul.001G015200, Phvul.001G016900, Phvul.001G017000, Phvul.001G018300, Phvul.001G019300, Phvul.001G020400, Phvul.001G023000, Phvul.001G024000, Phvul.001G028200, Phvul.001G028400, Phvul.001G033600, Phvul.001G034200,
Phvul.001G037300, Phvul.001G037400, Phvul.001G039400, Phvul.001G042000, Phvul.001G043500, Phvul.001G043700, Phvul.001G044500, Phvul.001G045700, Phvul.001G047600, Phvul.001G054100, Phvul.001G058100, Phvul.001G067400, Phvul.001G069200, Phvul.001G072000, Phvul.001G074100, Phvul.001G074300, Phvul.001G075800, Phvul.001G076000, Phvul.001G079800, Phvul.001G081700, Phvul.001G081900, Phvul.001G083500, Phvul.001G084600, Phvul.001G085200, Phvul.001G087600,
Phvul.001G091900, Phvul.001G092500, Phvul.001G095100, Phvul.001G098400, Phvul.001G099000, Phvul.001G099200, Phvul.001G102100, Phvul.001G102400, Phvul.001G104500, Phvul.001G104900, Phvul.001G112300, Phvul.001G112500, Phvul.001G115200, Phvul.001G116300, Phvul.001G118600, Phvul.001G118700, Phvul.001G119500, Phvul.001G121200, Phvul.001G122100, Phvul.001G126500, Phvul.001G127900, Phvul.001G133700, Phvul.001G135200, Phvul.001G135300, Phvul.001G136600,
Phvul.001G137400, Phvul.001G142400, Phvul.001G145200, Phvul.001G147500, Phvul.001G149100, Phvul.001G150300, Phvul.001G152300, Phvul.001G154400, Phvul.001G157500, Phvul.001G158500, Phvul.001G162700, Phvul.001G166500, Phvul.001G166900, Phvul.001G167200, Phvul.001G167700, Phvul.001G167900, Phvul.001G172500, Phvul.001G174400, Phvul.001G180300, Phvul.001G183300, Phvul.001G185200, Phvul.001G192900, Phvul.001G193700, Phvul.001G194900, Phvul.001G196300,
Phvul.001G196600, Phvul.001G197700, Phvul.001G197900, Phvul.001G200200, Phvul.001G200600, Phvul.001G200700, Phvul.001G201100, Phvul.001G201400, Phvul.001G208400, Phvul.001G209200, Phvul.001G209300, Phvul.001G212100, Phvul.001G212300, Phvul.001G212800, Phvul.001G215300, Phvul.001G217700, Phvul.001G217900, Phvul.001G218700, Phvul.001G220200, Phvul.001G220500, Phvul.001G222300, Phvul.001G222500, Phvul.001G222900, Phvul.001G224400, Phvul.001G225200,
Phvul.001G231000, Phvul.001G231300, Phvul.001G232700, Phvul.001G234200, Phvul.001G238300, Phvul.001G239200, Phvul.001G241200, Phvul.001G242300, Phvul.001G242800, Phvul.001G245500, Phvul.001G246800, Phvul.001G248700, Phvul.001G251800, Phvul.001G254600, Phvul.001G259600, Phvul.001G261900, Phvul.001G262400, Phvul.001G263100, Phvul.001G263300, Phvul.001G265000, Phvul.001G266700, Phvul.001G268300, Phvul.001G268400, Phvul.002G002600, Phvul.002G006300,
Phvul.002G007500, Phvul.002G011300, Phvul.002G015500, Phvul.002G016500, Phvul.002G016800, Phvul.002G018200, Phvul.002G019900, Phvul.002G021800, Phvul.002G026600, Phvul.002G028400, Phvul.002G035200, Phvul.002G036300, Phvul.002G038900, Phvul.002G040600, Phvul.002G041800, Phvul.002G043800, Phvul.002G043900, Phvul.002G044700, Phvul.002G045100, Phvul.002G046500, Phvul.002G046600, Phvul.002G046700, Phvul.002G047200, Phvul.002G047900, Phvul.002G048100,
Phvul.002G048300, Phvul.002G051900, Phvul.002G055800, Phvul.002G057800, Phvul.002G059300, Phvul.002G063200, Phvul.002G065700, Phvul.002G066300, Phvul.002G067700, Phvul.002G068800, Phvul.002G069800, Phvul.002G072900, Phvul.002G073500, Phvul.002G080900, Phvul.002G088500, Phvul.002G088900, Phvul.002G089400, Phvul.002G094000, Phvul.002G094100, Phvul.002G095300, Phvul.002G098000, Phvul.002G098500, Phvul.002G098700, Phvul.002G102500, Phvul.002G102600,
Phvul.002G102700, Phvul.002G104700, Phvul.002G108300, Phvul.002G110200, Phvul.002G110800, Phvul.002G114500, Phvul.002G116500, Phvul.002G117000, Phvul.002G117600, Phvul.002G118400, Phvul.002G119400, Phvul.002G119600, Phvul.002G122300, Phvul.002G126500, Phvul.002G126700, Phvul.002G130200, Phvul.002G132100, Phvul.002G132700, Phvul.002G134600, Phvul.002G137500, Phvul.002G140200, Phvul.002G145800, Phvul.002G147400, Phvul.002G153500, Phvul.002G155100,
Phvul.002G155900, Phvul.002G158700, Phvul.002G159000, Phvul.002G163700, Phvul.002G163800, Phvul.002G166200, Phvul.002G167400, Phvul.002G172600, Phvul.002G175500, Phvul.002G176600, Phvul.002G178400, Phvul.002G180800, Phvul.002G181100, Phvul.002G182500, Phvul.002G183100, Phvul.002G184300, Phvul.002G185500, Phvul.002G185800, Phvul.002G186000, Phvul.002G189500, Phvul.002G190900, Phvul.002G191200, Phvul.002G192900, Phvul.002G197900, Phvul.002G198100,
Phvul.002G200500, Phvul.002G200900, Phvul.002G204000, Phvul.002G205200, Phvul.002G206600, Phvul.002G208400, Phvul.002G209600, Phvul.002G211800, Phvul.002G214600, Phvul.002G214800, Phvul.002G215700, Phvul.002G218700, Phvul.002G221200, Phvul.002G223500, Phvul.002G224600, Phvul.002G227400, Phvul.002G228100, Phvul.002G230800, Phvul.002G237100, Phvul.002G242300, Phvul.002G245300, Phvul.002G246200, Phvul.002G246300, Phvul.002G247700, Phvul.002G251400,
Phvul.002G253200, Phvul.002G256300, Phvul.002G256900, Phvul.002G257200, Phvul.002G260000, Phvul.002G261700, Phvul.002G263100, Phvul.002G264800, Phvul.002G265400, Phvul.002G276100, Phvul.002G282600, Phvul.002G289600, Phvul.002G290100, Phvul.002G293300, Phvul.002G293400, Phvul.002G294900, Phvul.002G297900, Phvul.002G298900, Phvul.002G301100, Phvul.002G302900, Phvul.002G304900, Phvul.002G308800, Phvul.002G309200, Phvul.002G312300, Phvul.002G313300,
Phvul.002G317600, Phvul.002G318100, Phvul.002G326900, Phvul.002G329200, Phvul.002G329800, Phvul.002G330400, Phvul.003G003800, Phvul.003G004900, Phvul.003G008800, Phvul.003G009000, Phvul.003G009200, Phvul.003G010600, Phvul.003G012900, Phvul.003G013100, Phvul.003G014700, Phvul.003G015700, Phvul.003G017000, Phvul.003G017900, Phvul.003G019500, Phvul.003G019800, Phvul.003G022000, Phvul.003G024700, Phvul.003G025100, Phvul.003G025600, Phvul.003G026700,
Phvul.003G030400, Phvul.003G034700, Phvul.003G037000, Phvul.003G037200, Phvul.003G040600, Phvul.003G046100, Phvul.003G046500, Phvul.003G056200, Phvul.003G056700, Phvul.003G056900, Phvul.003G058500, Phvul.003G058700, Phvul.003G060500, Phvul.003G060600, Phvul.003G064100, Phvul.003G064500, Phvul.003G064700, Phvul.003G065700, Phvul.003G069500, Phvul.003G070300, Phvul.003G071000, Phvul.003G073800, Phvul.003G078100, Phvul.003G081600, Phvul.003G084800,
Phvul.003G086400, Phvul.003G088500, Phvul.003G088800, Phvul.003G088900, Phvul.003G092100, Phvul.003G092200, Phvul.003G095000, Phvul.003G097600, Phvul.003G102700, Phvul.003G107200, Phvul.003G108700, Phvul.003G110300, Phvul.003G113100, Phvul.003G113600, Phvul.003G116800, Phvul.003G120400, Phvul.003G121900, Phvul.003G122200, Phvul.003G124800, Phvul.003G127200, Phvul.003G129300, Phvul.003G131600, Phvul.003G134700, Phvul.003G135700, Phvul.003G140400,
Phvul.003G140700, Phvul.003G142700, Phvul.003G143400, Phvul.003G143700, Phvul.003G145000, Phvul.003G145500, Phvul.003G147000, Phvul.003G150700, Phvul.003G155900, Phvul.003G157000, Phvul.003G158700, Phvul.003G160300, Phvul.003G160600, Phvul.003G163300, Phvul.003G167600, Phvul.003G168800, Phvul.003G170000, Phvul.003G174400, Phvul.003G175200, Phvul.003G175300, Phvul.003G180200, Phvul.003G181300, Phvul.003G182000, Phvul.003G183200, Phvul.003G188000,
Phvul.003G188700, Phvul.003G189600, Phvul.003G191900, Phvul.003G192800, Phvul.003G194300, Phvul.003G197000, Phvul.003G197600, Phvul.003G199100, Phvul.003G199400, Phvul.003G199500, Phvul.003G205200, Phvul.003G206000, Phvul.003G206600, Phvul.003G207000, Phvul.003G207200, Phvul.003G207500, Phvul.003G212300, Phvul.003G212700, Phvul.003G214400, Phvul.003G217700, Phvul.003G217800, Phvul.003G219400, Phvul.003G223300, Phvul.003G223600, Phvul.003G227100,
Phvul.003G229600, Phvul.003G230300, Phvul.003G231300, Phvul.003G234300, Phvul.003G238200, Phvul.003G238800, Phvul.003G240400, Phvul.003G240800, Phvul.003G242200, Phvul.003G244800, Phvul.003G248100, Phvul.003G249800, Phvul.003G251200, Phvul.003G258000, Phvul.003G258900, Phvul.003G264400, Phvul.003G265600, Phvul.003G267700, Phvul.003G269100, Phvul.003G269500, Phvul.003G270100, Phvul.003G270800, Phvul.003G271900, Phvul.003G272700, Phvul.003G274500,
Phvul.003G275600, Phvul.003G277800, Phvul.003G279600, Phvul.003G283300, Phvul.003G283900, Phvul.003G286700, Phvul.003G286800, Phvul.003G287000, Phvul.003G294100, Phvul.003G295100, Phvul.003G295300, Phvul.003G296000, Phvul.003G296600, Phvul.003G296900, Phvul.004G001100, Phvul.004G001300, Phvul.004G001400, Phvul.004G001700, Phvul.004G002000, Phvul.004G005900, Phvul.004G007700, Phvul.004G011300, Phvul.004G012500, Phvul.004G013200, Phvul.004G014700,
Phvul.004G015600, Phvul.004G017400, Phvul.004G018100, Phvul.004G019200, Phvul.004G019600, Phvul.004G022200, Phvul.004G023100, Phvul.004G025300, Phvul.004G025900, Phvul.004G028600, Phvul.004G029400, Phvul.004G030000, Phvul.004G033900, Phvul.004G034400, Phvul.004G034500, Phvul.004G037600, Phvul.004G039300, Phvul.004G039700, Phvul.004G039800, Phvul.004G039900, Phvul.004G040300, Phvul.004G040900, Phvul.004G042000, Phvul.004G042500, Phvul.004G045700,
Phvul.004G046500, Phvul.004G049200, Phvul.004G052200, Phvul.004G052900, Phvul.004G053300, Phvul.004G053700, Phvul.004G054100, Phvul.004G057200, Phvul.004G058700, Phvul.004G060500, Phvul.004G060700, Phvul.004G061900, Phvul.004G064100, Phvul.004G072800, Phvul.004G079300, Phvul.004G081000, Phvul.004G083500, Phvul.004G084700, Phvul.004G086800, Phvul.004G087100, Phvul.004G088500, Phvul.004G092200, Phvul.004G094500, Phvul.004G094600, Phvul.004G096400,
Phvul.004G096500, Phvul.004G096600, Phvul.004G096800, Phvul.004G097300, Phvul.004G098200, Phvul.004G099800, Phvul.004G101900, Phvul.004G102600, Phvul.004G104900, Phvul.004G107000, Phvul.004G108100, Phvul.004G108800, Phvul.004G111700, Phvul.004G112200, Phvul.004G113300, Phvul.004G114100, Phvul.004G117200, Phvul.004G119600, Phvul.004G120700, Phvul.004G121200, Phvul.004G123700, Phvul.004G123900, Phvul.004G124400, Phvul.004G124800, Phvul.004G126200,
Phvul.004G126900, Phvul.004G128700, Phvul.004G128800, Phvul.004G129600, Phvul.004G129700, Phvul.004G129800, Phvul.004G129900, Phvul.004G130000, Phvul.004G131300, Phvul.004G133900, Phvul.004G134300, Phvul.004G135600, Phvul.004G142700, Phvul.004G143500, Phvul.004G147100, Phvul.004G149800, Phvul.004G151000, Phvul.004G151400, Phvul.004G155800, Phvul.004G157900, Phvul.004G158800, Phvul.004G159200, Phvul.004G160500, Phvul.004G161700, Phvul.004G164100,
Phvul.004G165000, Phvul.004G166900, Phvul.004G167100, Phvul.004G168800, Phvul.004G170100, Phvul.004G176700, Phvul.004G177900, Phvul.004G178500, Phvul.005G000200, Phvul.005G001600, Phvul.005G003600, Phvul.005G011600, Phvul.005G011900, Phvul.005G012600, Phvul.005G012800, Phvul.005G013500, Phvul.005G013600, Phvul.005G018100, Phvul.005G023800, Phvul.005G026000, Phvul.005G026100, Phvul.005G026700, Phvul.005G032000, Phvul.005G033400, Phvul.005G034800,
Phvul.005G038500, Phvul.005G038600, Phvul.005G040000, Phvul.005G043200, Phvul.005G043600, Phvul.005G044300, Phvul.005G044800, Phvul.005G046000, Phvul.005G054500, Phvul.005G056100, Phvul.005G060200, Phvul.005G062900, Phvul.005G063600, Phvul.005G064700, Phvul.005G067400, Phvul.005G069700, Phvul.005G071000, Phvul.005G071300, Phvul.005G071800, Phvul.005G073000, Phvul.005G073500, Phvul.005G073600, Phvul.005G074100, Phvul.005G075300, Phvul.005G076000,
Phvul.005G078900, Phvul.005G079700, Phvul.005G079800, Phvul.005G079900, Phvul.005G080000, Phvul.005G081800, Phvul.005G082700, Phvul.005G082800, Phvul.005G088200, Phvul.005G089200, Phvul.005G089800, Phvul.005G090300, Phvul.005G092300, Phvul.005G095100, Phvul.005G098400, Phvul.005G099900, Phvul.005G100000, Phvul.005G102000, Phvul.005G103600, Phvul.005G105400, Phvul.005G110000, Phvul.005G115900, Phvul.005G117900, Phvul.005G119500, Phvul.005G120200,
Phvul.005G120400, Phvul.005G120600, Phvul.005G123300, Phvul.005G129000, Phvul.005G131800, Phvul.005G133700, Phvul.005G138700, Phvul.005G142700, Phvul.005G142900, Phvul.005G143100, Phvul.005G143200, Phvul.005G150800, Phvul.005G152400, Phvul.005G153600, Phvul.005G154600, Phvul.005G156100, Phvul.005G157800, Phvul.005G159000, Phvul.005G160500, Phvul.005G161300, Phvul.005G165300, Phvul.005G166600, Phvul.005G170900, Phvul.005G171000, Phvul.005G171800,
Phvul.005G172300, Phvul.005G172700, Phvul.005G175000, Phvul.005G175700, Phvul.005G176600, Phvul.005G180000, Phvul.005G180700, Phvul.005G182100, Phvul.006G000800, Phvul.006G002300, Phvul.006G002600, Phvul.006G002700, Phvul.006G005600, Phvul.006G005800, Phvul.006G006500, Phvul.006G010500, Phvul.006G011300, Phvul.006G015400, Phvul.006G016200, Phvul.006G018400, Phvul.006G025100, Phvul.006G025400, Phvul.006G028100, Phvul.006G029700, Phvul.006G029800,
Phvul.006G031100, Phvul.006G031900, Phvul.006G034900, Phvul.006G040600, Phvul.006G041000, Phvul.006G043800, Phvul.006G046600, Phvul.006G047200, Phvul.006G050700, Phvul.006G056900, Phvul.006G057900, Phvul.006G058100, Phvul.006G059600, Phvul.006G059700, Phvul.006G060000, Phvul.006G060700, Phvul.006G063700, Phvul.006G068200, Phvul.006G068400, Phvul.006G073300, Phvul.006G073600, Phvul.006G076000, Phvul.006G077100, Phvul.006G080100, Phvul.006G081300,
Phvul.006G083800, Phvul.006G088100, Phvul.006G095600, Phvul.006G099600, Phvul.006G100300, Phvul.006G104300, Phvul.006G105700, Phvul.006G106400, Phvul.006G106900, Phvul.006G107400, Phvul.006G109700, Phvul.006G113700, Phvul.006G119400, Phvul.006G122100, Phvul.006G124500, Phvul.006G125300, Phvul.006G125400, Phvul.006G126600, Phvul.006G129400, Phvul.006G130600, Phvul.006G131500, Phvul.006G133600, Phvul.006G133900, Phvul.006G137400, Phvul.006G138100,
Phvul.006G147200, Phvul.006G148500, Phvul.006G148600, Phvul.006G152600, Phvul.006G153000, Phvul.006G155100, Phvul.006G161600, Phvul.006G164600, Phvul.006G165400, Phvul.006G166500, Phvul.006G170500, Phvul.006G171800, Phvul.006G173100, Phvul.006G173200, Phvul.006G174200, Phvul.006G175100, Phvul.006G181200, Phvul.006G182200, Phvul.006G183300, Phvul.006G184700, Phvul.006G185000, Phvul.006G187600, Phvul.006G191400, Phvul.006G197500, Phvul.006G197900,
Phvul.006G198000, Phvul.006G198500, Phvul.006G199400, Phvul.006G202100, Phvul.006G203900, Phvul.006G207000, Phvul.006G208700, Phvul.006G210500, Phvul.006G211700, Phvul.006G211900, Phvul.006G212300, Phvul.006G212600, Phvul.006G216800, Phvul.006G217400, Phvul.006G220700, Phvul.007G001000, Phvul.007G001800, Phvul.007G003300, Phvul.007G006500, Phvul.007G009200, Phvul.007G009500, Phvul.007G009700, Phvul.007G011400, Phvul.007G012500, Phvul.007G012800,
Phvul.007G014200, Phvul.007G015800, Phvul.007G017100, Phvul.007G017300, Phvul.007G019500, Phvul.007G019600, Phvul.007G020500, Phvul.007G020800, Phvul.007G026400, Phvul.007G027600, Phvul.007G028700, Phvul.007G028800, Phvul.007G030800, Phvul.007G031300, Phvul.007G032600, Phvul.007G034700, Phvul.007G037000, Phvul.007G038700, Phvul.007G039400, Phvul.007G042300, Phvul.007G050400, Phvul.007G050600, Phvul.007G051000, Phvul.007G052300, Phvul.007G059700,
Phvul.007G060000, Phvul.007G060100, Phvul.007G065300, Phvul.007G066100, Phvul.007G067700, Phvul.007G067900, Phvul.007G069800, Phvul.007G070400, Phvul.007G070800, Phvul.007G071400, Phvul.007G071900, Phvul.007G074800, Phvul.007G075200, Phvul.007G075400, Phvul.007G077900, Phvul.007G078200, Phvul.007G079400, Phvul.007G079500, Phvul.007G085300, Phvul.007G085900, Phvul.007G088800, Phvul.007G091100, Phvul.007G091800, Phvul.007G092400, Phvul.007G093200,
Phvul.007G093800, Phvul.007G095400, Phvul.007G097000, Phvul.007G097400, Phvul.007G097500, Phvul.007G098500, Phvul.007G101200, Phvul.007G102600, Phvul.007G104800, Phvul.007G106700, Phvul.007G114500, Phvul.007G121700, Phvul.007G122400, Phvul.007G122600, Phvul.007G126500, Phvul.007G127500, Phvul.007G128400, Phvul.007G133600, Phvul.007G134700, Phvul.007G138600, Phvul.007G144500, Phvul.007G145900, Phvul.007G151400, Phvul.007G154200, Phvul.007G155100,
Phvul.007G156100, Phvul.007G157800, Phvul.007G160800, Phvul.007G163100, Phvul.007G168300, Phvul.007G168900, Phvul.007G169000, Phvul.007G169300, Phvul.007G170500, Phvul.007G172300, Phvul.007G172900, Phvul.007G173600, Phvul.007G177100, Phvul.007G177600, Phvul.007G182000, Phvul.007G185700, Phvul.007G187400, Phvul.007G189100, Phvul.007G190900, Phvul.007G194000, Phvul.007G194700, Phvul.007G198800, Phvul.007G201400, Phvul.007G202200, Phvul.007G203700,
Phvul.007G203800, Phvul.007G206400, Phvul.007G207200, Phvul.007G208100, Phvul.007G208300, Phvul.007G212400, Phvul.007G213100, Phvul.007G213200, Phvul.007G213800, Phvul.007G217000, Phvul.007G220200, Phvul.007G221700, Phvul.007G228500, Phvul.007G228600, Phvul.007G230900, Phvul.007G231100, Phvul.007G233200, Phvul.007G234100, Phvul.007G240300, Phvul.007G243100, Phvul.007G245900, Phvul.007G247700, Phvul.007G249400, Phvul.007G250300, Phvul.007G258400,
Phvul.007G259900, Phvul.007G261200, Phvul.007G262800, Phvul.007G265300, Phvul.007G268400, Phvul.007G270400, Phvul.007G272900, Phvul.007G274100, Phvul.007G278200, Phvul.007G278500, Phvul.008G000800, Phvul.008G001100, Phvul.008G002700, Phvul.008G003200, Phvul.008G010400, Phvul.008G013000, Phvul.008G013900, Phvul.008G014700, Phvul.008G015800, Phvul.008G018500, Phvul.008G019100, Phvul.008G019300, Phvul.008G021600, Phvul.008G021900, Phvul.008G023600,
Phvul.008G024400, Phvul.008G024800, Phvul.008G025300, Phvul.008G034700, Phvul.008G035000, Phvul.008G036900, Phvul.008G038900, Phvul.008G041100, Phvul.008G044600, Phvul.008G045200, Phvul.008G047800, Phvul.008G052100, Phvul.008G053400, Phvul.008G058500, Phvul.008G060300, Phvul.008G066800, Phvul.008G067000, Phvul.008G067800, Phvul.008G069600, Phvul.008G075000, Phvul.008G079900, Phvul.008G084200, Phvul.008G089800, Phvul.008G090400, Phvul.008G092100,
Phvul.008G095100, Phvul.008G097300, Phvul.008G098100, Phvul.008G098800, Phvul.008G100700, Phvul.008G102200, Phvul.008G106700, Phvul.008G109000, Phvul.008G111400, Phvul.008G113600, Phvul.008G113700, Phvul.008G113800, Phvul.008G117100, Phvul.008G117900, Phvul.008G119400, Phvul.008G120100, Phvul.008G122200, Phvul.008G123000, Phvul.008G124800, Phvul.008G124900, Phvul.008G130800, Phvul.008G133900, Phvul.008G134600, Phvul.008G134700, Phvul.008G139800,
Phvul.008G145100, Phvul.008G148400, Phvul.008G148800, Phvul.008G157600, Phvul.008G157700, Phvul.008G161700, Phvul.008G162700, Phvul.008G164200, Phvul.008G164500, Phvul.008G169200, Phvul.008G170000, Phvul.008G172900, Phvul.008G177700, Phvul.008G179800, Phvul.008G180600, Phvul.008G180900, Phvul.008G181000, Phvul.008G182000, Phvul.008G186400, Phvul.008G187800, Phvul.008G189400, Phvul.008G189500, Phvul.008G191400, Phvul.008G193400, Phvul.008G194600,
Phvul.008G196700, Phvul.008G200900, Phvul.008G202200, Phvul.008G204400, Phvul.008G207100, Phvul.008G207300, Phvul.008G208600, Phvul.008G216100, Phvul.008G216400, Phvul.008G220500, Phvul.008G220800, Phvul.008G221100, Phvul.008G223600, Phvul.008G224300, Phvul.008G225400, Phvul.008G225600, Phvul.008G225700, Phvul.008G229500, Phvul.008G235400, Phvul.008G239000, Phvul.008G239400, Phvul.008G240100, Phvul.008G250500, Phvul.008G252400, Phvul.008G252500,
Phvul.008G257900, Phvul.008G259800, Phvul.008G263600, Phvul.008G263700, Phvul.008G264400, Phvul.008G265200, Phvul.008G266300, Phvul.008G266500, Phvul.008G269500, Phvul.008G271100, Phvul.008G271200, Phvul.008G272500, Phvul.008G275200, Phvul.008G277300, Phvul.008G279200, Phvul.008G286700, Phvul.008G287900, Phvul.008G288800, Phvul.009G003000, Phvul.009G006800, Phvul.009G007100, Phvul.009G013200, Phvul.009G014300, Phvul.009G014900, Phvul.009G022100,
Phvul.009G027500, Phvul.009G027800, Phvul.009G028600, Phvul.009G030300, Phvul.009G032400, Phvul.009G034000, Phvul.009G039700, Phvul.009G039800, Phvul.009G040100, Phvul.009G040700, Phvul.009G046800, Phvul.009G047000, Phvul.009G050000, Phvul.009G052000, Phvul.009G052500, Phvul.009G056700, Phvul.009G057600, Phvul.009G058000, Phvul.009G060000, Phvul.009G071900, Phvul.009G075100, Phvul.009G075500, Phvul.009G076000, Phvul.009G077200, Phvul.009G080300,
Phvul.009G080600, Phvul.009G082000, Phvul.009G087600, Phvul.009G089200, Phvul.009G089900, Phvul.009G093000, Phvul.009G095100, Phvul.009G097100, Phvul.009G097800, Phvul.009G098200, Phvul.009G100000, Phvul.009G102300, Phvul.009G103100, Phvul.009G103400, Phvul.009G112200, Phvul.009G115100, Phvul.009G116500, Phvul.009G116700, Phvul.009G118000, Phvul.009G118900, Phvul.009G119800, Phvul.009G120400, Phvul.009G120600, Phvul.009G122300, Phvul.009G122700,
Phvul.009G126100, Phvul.009G128000, Phvul.009G130400, Phvul.009G131200, Phvul.009G132400, Phvul.009G134000, Phvul.009G136400, Phvul.009G138300, Phvul.009G139000, Phvul.009G142200, Phvul.009G144600, Phvul.009G146900, Phvul.009G151000, Phvul.009G154900, Phvul.009G157300, Phvul.009G157700, Phvul.009G158200, Phvul.009G159900, Phvul.009G160900, Phvul.009G161200, Phvul.009G163000, Phvul.009G164000, Phvul.009G165200, Phvul.009G171200, Phvul.009G171700,
Phvul.009G177300, Phvul.009G179100, Phvul.009G182200, Phvul.009G185600, Phvul.009G186000, Phvul.009G191200, Phvul.009G195400, Phvul.009G208700, Phvul.009G212000, Phvul.009G213900, Phvul.009G214900, Phvul.009G218400, Phvul.009G219700, Phvul.009G226700, Phvul.009G229800, Phvul.009G233800, Phvul.009G235700, Phvul.009G237800, Phvul.009G238400, Phvul.009G241900, Phvul.009G242100, Phvul.009G245400, Phvul.009G245700, Phvul.009G249400, Phvul.009G253900,
Phvul.009G260300, Phvul.009G262400, Phvul.010G002600, Phvul.010G004300, Phvul.010G005000, Phvul.010G006500, Phvul.010G008900, Phvul.010G009300, Phvul.010G009400, Phvul.010G014400, Phvul.010G015400, Phvul.010G015500, Phvul.010G016600, Phvul.010G017100, Phvul.010G018600, Phvul.010G019200, Phvul.010G019700, Phvul.010G022000, Phvul.010G022200, Phvul.010G023400, Phvul.010G024400, Phvul.010G024800, Phvul.010G025000, Phvul.010G025700, Phvul.010G026000,
Phvul.010G028000, Phvul.010G028100, Phvul.010G028300, Phvul.010G028400, Phvul.010G028600, Phvul.010G028700, Phvul.010G028900, Phvul.010G031400, Phvul.010G033000, Phvul.010G039000, Phvul.010G041900, Phvul.010G043600, Phvul.010G045000, Phvul.010G045800, Phvul.010G048900, Phvul.010G049800, Phvul.010G051800, Phvul.010G052600, Phvul.010G054800, Phvul.010G055100, Phvul.010G055200, Phvul.010G055600, Phvul.010G056300, Phvul.010G059000, Phvul.010G062300,
Phvul.010G062900, Phvul.010G063900, Phvul.010G064300, Phvul.010G064500, Phvul.010G066200, Phvul.010G067200, Phvul.010G067600, Phvul.010G068000, Phvul.010G068300, Phvul.010G070700, Phvul.010G071400, Phvul.010G072400, Phvul.010G074400, Phvul.010G075700, Phvul.010G080300, Phvul.010G081900, Phvul.010G083400, Phvul.010G083500, Phvul.010G083600, Phvul.010G086500, Phvul.010G087200, Phvul.010G087700, Phvul.010G092400, Phvul.010G095100, Phvul.010G096500,
Phvul.010G096600, Phvul.010G097300, Phvul.010G101400, Phvul.010G101800, Phvul.010G108000, Phvul.010G108800, Phvul.010G111400, Phvul.010G111900, Phvul.010G113300, Phvul.010G115200, Phvul.010G116100, Phvul.010G119500, Phvul.010G121200, Phvul.010G122600, Phvul.010G124100, Phvul.010G126400, Phvul.010G127000, Phvul.010G128200, Phvul.010G129200, Phvul.010G129600, Phvul.010G130900, Phvul.010G131100, Phvul.010G131600, Phvul.010G134200, Phvul.010G135400,
Phvul.010G135500, Phvul.010G137800, Phvul.010G138200, Phvul.010G140400, Phvul.010G141900, Phvul.010G142500, Phvul.010G146600, Phvul.010G150300, Phvul.010G151700, Phvul.010G154100, Phvul.010G157000, Phvul.010G157300, Phvul.010G158700, Phvul.010G158800, Phvul.010G159000, Phvul.010G159300, Phvul.010G160700, Phvul.010G162300, Phvul.010G163200, Phvul.010G163600, Phvul.010G165300, Phvul.011G002300, Phvul.011G002600, Phvul.011G006900, Phvul.011G008700,
Phvul.011G008800, Phvul.011G009600, Phvul.011G013200, Phvul.011G024600, Phvul.011G031200, Phvul.011G032100, Phvul.011G034400, Phvul.011G047900, Phvul.011G050100, Phvul.011G051500, Phvul.011G054300, Phvul.011G055100, Phvul.011G057400, Phvul.011G059300, Phvul.011G063100, Phvul.011G064700, Phvul.011G066200, Phvul.011G072200, Phvul.011G081500, Phvul.011G081600, Phvul.011G082200, Phvul.011G083100, Phvul.011G084100, Phvul.011G084500, Phvul.011G084700,
Phvul.011G088000, Phvul.011G097600, Phvul.011G097700, Phvul.011G099000, Phvul.011G099500, Phvul.011G103200, Phvul.011G105000, Phvul.011G106700, Phvul.011G107000, Phvul.011G112500, Phvul.011G114400, Phvul.011G116800, Phvul.011G119400, Phvul.011G125000, Phvul.011G129300, Phvul.011G129400, Phvul.011G131000, Phvul.011G133000, Phvul.011G134500, Phvul.011G135400, Phvul.011G135600, Phvul.011G141100, Phvul.011G142500, Phvul.011G143200, Phvul.011G145200,
Phvul.011G146000, Phvul.011G147700, Phvul.011G148100, Phvul.011G148300, Phvul.011G149500, Phvul.011G153500, Phvul.011G157100, Phvul.011G158800, Phvul.011G159500, Phvul.011G161100, Phvul.011G161300, Phvul.011G163400, Phvul.011G166000, Phvul.011G166300, Phvul.011G168900, Phvul.011G169000, Phvul.011G170400, Phvul.011G170700, Phvul.011G171000, Phvul.011G171200, Phvul.011G171400, Phvul.011G172500, Phvul.011G172600, Phvul.011G175300, Phvul.011G178600,
Phvul.011G179600, Phvul.011G182600, Phvul.011G183600, Phvul.011G183700, Phvul.011G185200, Phvul.011G189900, Phvul.011G190200, Phvul.011G191600, Phvul.011G197000, Phvul.011G197200, Phvul.011G200100, Phvul.011G206400, Phvul.011G214700, Phvul.L001500, Phvul.L002100, Phvul.L008300, Phvul.L010800, Phvul.L011500

Regulon: Phvul.008G254600 targets
